A KEGG organism pathway
Organism: Corynebacterium canis (Prokaryotes > Bacteria > Actinomycetota > Corynebacterium)
The steps and any description are KEGG's general ones. This genome's genes are matched to them by orthology.

## Reaction sequence 1 (genes listed for only part of it)
(1) GTP => Formamidopyrimidine nucleoside triphosphate. GTP + H2O <=> Formamidopyrimidine nucleoside triphosphate (R00428, EC 3.5.4.16). Catalysed by GTP cyclohydrolase IA: folE (CCANI_12290).
(2) Formamidopyrimidine nucleoside triphosphate => 2,5-Diaminopyrimidine nucleoside triphosphate. Formamidopyrimidine nucleoside triphosphate + H2O <=> 2,5-Diaminopyrimidine nucleoside triphosphate + Formate (R05046, EC 3.5.4.16). Catalysed by GTP cyclohydrolase IA: folE.
(3) 2,5-Diaminopyrimidine nucleoside triphosphate <=> 2,5-Diamino-6-(5'-triphosphoryl-3',4'-trihydroxy-2'-oxopentyl)-amino-4-oxopyrimidine (R05048, EC 3.5.4.16). Catalysed by GTP cyclohydrolase IA: folE.
(4) 2,5-Diamino-6-(5'-triphosphoryl-3',4'-trihydroxy-2'-oxopentyl)-amino-4-oxopyrimidine => 7,8-Dihydroneopterin 3'-triphosphate. 7,8-Dihydroneopterin 3'-triphosphate + H2O <=> 2,5-Diamino-6-(5'-triphosphoryl-3',4'-trihydroxy-2'-oxopentyl)-amino-4-oxopyrimidine (R04639, EC 3.5.4.16). Catalysed by GTP cyclohydrolase IA: folE.
(5) 7,8-Dihydroneopterin 3'-triphosphate => Dihydroneopterin phosphate. Reaction R04638. No gene is listed for this step.
(6) Dihydroneopterin phosphate => 7,8-Dihydroneopterin. Reaction R04621. No gene is listed for this step.
- Alternative to steps 5-6: 7,8-Dihydroneopterin 3'-triphosphate => 7,8-Dihydroneopterin. 7,8-Dihydroneopterin 3'-triphosphate + 3 H2O <=> 7,8-Dihydroneopterin + 3 Orthophosphate (R04620, EC 3.1.3.1). Catalysed by alkaline phosphatase D: pld (CCANI_12865).
(7) 7,8-Dihydroneopterin => 6-(Hydroxymethyl)-7,8-dihydropterin. 7,8-Dihydroneopterin <=> Glycolaldehyde + 6-(Hydroxymethyl)-7,8-dihydropterin (R03504, EC 4.1.2.25). Catalysed by 7,8-dihydroneopterin aldolase/epimerase/oxygenase: folB (CCANI_12280).
(8) 6-(Hydroxymethyl)-7,8-dihydropterin => 6-Hydroxymethyl-7,8-dihydropterin diphosphate. ATP + 6-(Hydroxymethyl)-7,8-dihydropterin <=> AMP + 6-Hydroxymethyl-7,8-dihydropterin diphosphate (R03503, EC 2.7.6.3). Catalysed by 2-amino-4-hydroxy-6-hydroxymethyldihydropteridine diphosphokinase: sulD (CCANI_12275).
(9) From the product of step 7: 6-(Hydroxymethyl)-7,8-dihydropterin => Dihydropteroate. 6-(Hydroxymethyl)-7,8-dihydropterin + 4-Aminobenzoate <=> Dihydropteroate + H2O (R03066, EC 2.5.1.15). Catalysed by dihydropteroate synthase: folP1 (CCANI_12285).
(10) From the product of step 8: 6-Hydroxymethyl-7,8-dihydropterin diphosphate => Dihydropteroate. 6-Hydroxymethyl-7,8-dihydropterin diphosphate + 4-Aminobenzoate <=> Diphosphate + Dihydropteroate (R03067, EC 2.5.1.15). Catalysed by dihydropteroate synthase: folP1.
(11) Dihydropteroate => Dihydrofolate. ATP + Dihydropteroate + L-Glutamate <=> ADP + Orthophosphate + Dihydrofolate (R02237, EC 6.3.2.12, 6.3.2.17). Catalysed by dihydrofolate synthase / folylpolyglutamate synthase: fgs (CCANI_10810).
(12) Dihydrofolate <=> Tetrahydrofolate. Tetrahydrofolate + NAD+ <=> Dihydrofolate + NADH + H+ (R00936, EC 1.5.1.3). Catalysed by dihydrofolate reductase: folA (CCANI_03850). Alternatively: Tetrahydrofolate + NADP+ <=> Dihydrofolate + NADPH + H+ (R00939, EC 1.5.1.3). Catalysed by dihydrofolate reductase: folA.

## Further reactions
- GTP => 2,5-Diamino-6-(5-phospho-D-ribosylamino)pyrimidin-4(3H)-one. GTP + 4 H2O <=> Formate + 2,5-Diamino-6-(5-phospho-D-ribosylamino)pyrimidin-4(3H)-one + 2 Orthophosphate (R00425, EC 3.5.4.25). Catalysed by 3,4-dihydroxy 2-butanone 4-phosphate synthase / GTP cyclohydrolase II: ribBA (CCANI_07650).
- GTP => (8S)-3',8-Cyclo-7,8-dihydroguanosine 5'-triphosphate. GTP + S-Adenosyl-L-methionine + Reduced acceptor <=> (8S)-3',8-Cyclo-7,8-dihydroguanosine 5'-triphosphate + 5'-Deoxyadenosine + L-Methionine + Acceptor (R09394, EC 4.1.99.22). Catalysed by GTP 3',8-cyclase: moaA (CCANI_05660).
- (8S)-3',8-Cyclo-7,8-dihydroguanosine 5'-triphosphate => Precursor Z. (8S)-3',8-Cyclo-7,8-dihydroguanosine 5'-triphosphate + H2O <=> Precursor Z + Diphosphate (R11372, EC 4.6.1.17). Catalysed by cyclic pyranopterin monophosphate synthase: moaC2 (CCANI_05640).
- Adenylated molybdopterin => Molybdoenzyme molybdenum cofactor. Adenylated molybdopterin + Molybdate <=> Molybdoenzyme molybdenum cofactor + AMP + H2O (R09735, EC 2.10.1.1). Catalysed by molybdopterin molybdotransferase: moeA1 (CCANI_04065), moeA2 (CCANI_05645).
- 7,8-Dihydroneopterin => 7,8-Dihydroxanthopterin. 7,8-Dihydroneopterin + Oxygen <=> 7,8-Dihydroxanthopterin + Formate + Glycolaldehyde (R11037, EC 1.13.11.81). Catalysed by 7,8-dihydroneopterin aldolase/epimerase/oxygenase: folB.
- 7,8-Dihydroneopterin <=> 7,8-Dihydromonapterin (R11073, EC 5.1.99.8). Catalysed by 7,8-dihydroneopterin aldolase/epimerase/oxygenase: folB.
- Dihydrofolate <=> Folate. Dihydrofolate + NAD+ <=> Folate + NADH + H+ (R02235, EC 1.5.1.3). Catalysed by dihydrofolate reductase: folA.
- Folate => Tetrahydrofolate. Tetrahydrofolate + 2 NAD+ <=> Folate + 2 NADH + 2 H+ (R00937, EC 1.5.1.3). Catalysed by dihydrofolate reductase: folA.
- Tetrahydrofolate <=> THF-L-glutamate. ATP + Tetrahydrofolate + L-Glutamate <=> ADP + Orthophosphate + THF-L-glutamate (R00942, EC 6.3.2.17). Catalysed by dihydrofolate synthase / folylpolyglutamate synthase: fgs.
- Folate => Tetrahydrofolate. Tetrahydrofolate + 2 NADP+ <=> Folate + 2 NADPH + 2 H+ (R00940, EC 1.5.1.3). Catalysed by dihydrofolate reductase: folA.
- Dihydrofolate <=> Folate. Dihydrofolate + NADP+ <=> Folate + NADPH + H+ (R02236, EC 1.5.1.3). Catalysed by dihydrofolate reductase: folA.
- 7,8-Dihydrobiopterin => Tetrahydrobiopterin. Tetrahydrobiopterin + NADP+ <=> 7,8-Dihydrobiopterin + NADPH + H+ (R11765, EC 1.5.1.3). Catalysed by dihydrofolate reductase: folA.
- Chorismate => 4-Amino-4-deoxychorismate. Chorismate + L-Glutamine <=> 4-Amino-4-deoxychorismate + L-Glutamate (R01716, EC 2.6.1.85). Catalysed by para-aminobenzoate synthetase: pabB (CCANI_03715).
- 4-Amino-4-deoxychorismate => 4-Aminobenzoate. 4-Amino-4-deoxychorismate <=> 4-Aminobenzoate + Pyruvate (R05553, EC 4.1.3.38). Catalysed by 4-amino-4-deoxychorismate lyase: dat (CCANI_11745).
- THF-polyglutamate <=> THF-polyglutamate. ATP + THF-polyglutamate(n) + L-Glutamate <=> ADP + Orthophosphate + THF-polyglutamate(n+1) (R04241, EC 6.3.2.17). Catalysed by dihydrofolate synthase / folylpolyglutamate synthase: fgs.

Name of this pathway: Folate biosynthesis - Corynebacterium canis
KEGG pathway ccaw00790
Class: Metabolism > Metabolism of cofactors and vitamins

## Modules complete in this genome
- Tetrahydrofolate biosynthesis, GTP => THF (M00126)
